A KEGG organism pathway
Organism: Klebsiella ornithinolytica S12 (Prokaryotes > Bacteria > Enterobacteria > Klebsiella)
Projected from a reference pathway through KEGG orthologs, so not all of it need apply to this organism.

## Genes
TE10_18310: DNA polymerase III subunit theta [K02345; EC 2.7.7.7]
TE10_06890: DNA polymerase III subunit epsilon [K02342; EC 2.7.7.7]
dnaE (TE10_06730): DNA polymerase III subunit alpha [K02337; EC 2.7.7.7]
TE10_08000: DNA polymerase III subunits gamma and tau [K02343; EC 2.7.7.7]
TE10_11380: DNA polymerase III subunit delta' [K02341; EC 2.7.7.7]
holA (TE10_09175): DNA polymerase III subunit delta [K02340; EC 2.7.7.7]
TE10_05650: DNA polymerase III subunit psi [K02344; EC 2.7.7.7]
TE10_04805: DNA polymerase III subunit chi [K02339; EC 2.7.7.7]
TE10_02210: DNA polymerase III subunit beta [K02338; EC 2.7.7.7]
TE10_03790: DNA helicase [K02314; EC 5.6.2.3]
dnaG (TE10_24375): DNA primase [K02316; EC 2.7.7.101]
TE10_03820: single-stranded DNA-binding protein [K03111]
TE10_06885: ribonuclease H [K03469; EC 3.1.26.4]
rnhB (TE10_06725): ribonuclease HII [K03470; EC 3.1.26.4]
TE10_02490: DNA polymerase I [K02335; EC 2.7.7.7]
ligB (TE10_01640): NAD-dependent DNA ligase LigB [K01972; EC 6.5.1.2]
ligA (TE10_20750): NAD-dependent DNA ligase LigA [K01972; EC 6.5.1.2]

The pathway described above: DNA replication - Klebsiella ornithinolytica S12
KEGG pathway ron03030
Class: Genetic Information Processing > Replication and repair
